Carbon fixation pathways in prokaryotes - Falsirhodobacter algicola
KEGG pathway fap00720
Organism: Falsirhodobacter algicola (Prokaryotes > Bacteria > Alphaproteobacteria > Falsirhodobacter)
Genes are placed on KEGG's reference pathway by orthology. The organism may not use every step.
Only part of this genome's gene assignments is listed here.
Class: Metabolism > Energy metabolism

Reductive citrate cycle (Arnon-Buchanan cycle) (module M00173, partly present)
1. Acetyl-CoA => Pyruvate. Reaction R01196 or R10866.
2. Pyruvate => Phosphoenolpyruvate. ATP + Pyruvate + Orthophosphate <=> AMP + Phosphoenolpyruvate + Diphosphate (R00206, EC 2.7.9.1). Catalysed by pyruvate, orthophosphate dikinase: GR316_00585.
3. Phosphoenolpyruvate => Oxaloacetate. Reaction R00345.
- Alternative to steps 2-3: Pyruvate => Oxaloacetate. ATP + Pyruvate + HCO3- <=> ADP + Orthophosphate + Oxaloacetate (R00344, EC 6.4.1.1). Catalysed by pyruvate carboxylase: GR316_12610.
4. Oxaloacetate => (S)-Malate. (S)-Malate + NAD+ <=> Oxaloacetate + NADH + H+ (R00342, EC 1.1.1.37). Catalysed by malate dehydrogenase: mdh (GR316_00370).
5. (S)-Malate <=> Fumarate. (S)-Malate <=> Fumarate + H2O (R01082, EC 4.2.1.2). Catalysed by fumarate hydratase, class II: fumC (GR316_05930).
6. Fumarate <=> Succinate. Quinone + Succinate <=> Hydroquinone + Fumarate (R02164, EC 1.3.5.1). Catalysed by succinate dehydrogenase flavoprotein subunit: GR316_00345; succinate dehydrogenase iron-sulfur subunit: sdhB (GR316_00330); succinate dehydrogenase cytochrome b subunit: sdhC (GR316_00355); succinate dehydrogenase membrane anchor subunit: sdhD (GR316_00350).
7. Succinate => Succinyl-CoA. ATP + Succinate + CoA <=> ADP + Orthophosphate + Succinyl-CoA (R00405, EC 6.2.1.5). Catalysed by succinyl-CoA synthetase alpha subunit: sucD (GR316_00385); succinyl-CoA synthetase beta subunit: sucC (GR316_00380).
8. Succinyl-CoA => 2-Oxoglutarate. Reaction R01197.
9. 2-Oxoglutarate => Isocitrate. Isocitrate + NADP+ <=> 2-Oxoglutarate + CO2 + NADPH + H+ (R00267, EC 1.1.1.42). Catalysed by isocitrate dehydrogenase: GR316_03400.
10. Isocitrate => cis-Aconitate. Isocitrate <=> cis-Aconitate + H2O (R01900, EC 4.2.1.3). Catalysed by aconitate hydratase: acnA (GR316_03460).
11. cis-Aconitate => Citrate. Citrate <=> cis-Aconitate + H2O (R01325, EC 4.2.1.3). Catalysed by aconitate hydratase: acnA.
12. Citrate => (3S)-Citryl-CoA. Reaction R01322.
13. (3S)-Citryl-CoA => Oxaloacetate + Acetyl-CoA. Reaction R00354.

Further reactions
- Acetyl-CoA => Malonyl-CoA. ATP + Acetyl-CoA + HCO3- <=> ADP + Orthophosphate + Malonyl-CoA (R00742, EC 6.4.1.2). Catalysed by acetyl-CoA carboxylase, biotin carboxylase subunit: accC (GR316_04210); acetyl-CoA carboxylase carboxyl transferase subunit alpha: GR316_06300; acetyl-CoA carboxylase carboxyl transferase subunit beta: GR316_09590; acetyl-CoA carboxylase biotin carboxyl carrier protein: accB (GR316_04205).
- 10-Formyltetrahydrofolate => 5,10-Methenyltetrahydrofolate. 5,10-Methenyltetrahydrofolate + H2O <=> 10-Formyltetrahydrofolate + H+ (R01655, EC 3.5.4.9). Catalysed by methylenetetrahydrofolate dehydrogenase (NADP+) / methenyltetrahydrofolate cyclohydrolase: folD (GR316_12255).
- 5,10-Methenyltetrahydrofolate => 5,10-Methylenetetrahydrofolate. 5,10-Methylenetetrahydrofolate + NADP+ <=> 5,10-Methenyltetrahydrofolate + NADPH (R01220, EC 1.5.1.5). Catalysed by methylenetetrahydrofolate dehydrogenase (NADP+) / methenyltetrahydrofolate cyclohydrolase: folD.
- Acetate => Acetyl-CoA. ATP + Acetate + CoA <=> AMP + Diphosphate + Acetyl-CoA (R00235, EC 6.2.1.1). Catalysed by acetyl-CoA synthetase: acs (GR316_00060).
